L-proline biosynthesis in Anoxybacillus flavithermus

Class: Amino-acid biosynthesis. Proteins placed by automatic annotation (unreviewed entries).

Sub-pathway: L-glutamate 5-semialdehyde from L-glutamate
Step 1 of 2: glutamate 5-kinase (EC 2.7.2.11). Genes: proB (TAF16_0802, A0A178TKA2)
  L-glutamate + ATP = L-glutamyl 5-phosphate + ADP [RHEA:14877]
Step 2 of 2: glutamate-5-semialdehyde dehydrogenase (EC 1.2.1.41). Genes: TAF16_1189 (A0A178TGK2)
  L-glutamate 5-semialdehyde + phosphate + NADP(+) = L-glutamyl 5-phosphate + NADPH + H(+) [RHEA:19541]

Sub-pathway: L-glutamate 5-semialdehyde from L-ornithine
Step 1 of 1: ornithine aminotransferase (EC 2.6.1.13). Genes: rocD (TAF16_1567, A0A178T887)
  a 2-oxocarboxylate + L-ornithine = L-glutamate 5-semialdehyde + an L-alpha-amino acid [RHEA:13877]

Sub-pathway: L-proline from L-glutamate 5-semialdehyde
Step 1 of 1: pyrroline-5-carboxylate reductase (EC 1.5.1.2). Genes: proC (TAF16_1171, A0A178TGS7)
  L-proline + NAD(+) = (S)-1-pyrroline-5-carboxylate + NADH + 2 H(+) [RHEA:14105]
  L-proline + NADP(+) = (S)-1-pyrroline-5-carboxylate + NADPH + 2 H(+) [RHEA:14109]
Step 1 of 1: pyrroline-5-carboxylate reductase (EC 1.5.1.2). Genes: proC (TAF16_0966, A0A178TH31)
  L-proline + NADP(+) = (S)-1-pyrroline-5-carboxylate + NADPH + 2 H(+) [RHEA:14109]
  L-proline + NAD(+) = (S)-1-pyrroline-5-carboxylate + NADH + 2 H(+) [RHEA:14105]
